Pathway: Base excision repair - Staphylococcus pasteuri
KEGG pathway spas03410
Organism: Staphylococcus pasteuri (Prokaryotes > Bacteria > Bacilli > Staphylococcus)
The steps and any description are KEGG's general ones. This genome's genes are matched to them by orthology.
Class: Genetic Information Processing > Replication and repair

[Genes]
* STP1_0040: endonuclease III [K10773; EC 3.2.2.-, 4.2.99.18]
* STP1_1667: uracil-DNA glycosylase [K03648; EC 3.2.2.27]
* STP1_0388: A/G-specific adenine glycosylase [K03575; EC 3.2.2.31]
* STP1_0831: DNA-3-methyladenine glycosylase [K03652; EC 3.2.2.21]
* STP1_0250: DNA-formamidopyrimidine glycosylase [K10563; EC 3.2.2.23, 4.2.99.18]
* STP1_0227: DNA-3-methyladenine glycosylase [K01246; EC 3.2.2.20]
* STP1_0134: endonuclease IV [K01151; EC 3.1.21.2]
* STP1_0251: DNA polymerase I [K02335; EC 2.7.7.7]
* recJ (STP1_0206): single-stranded-DNA-specific exonuclease RecJ [K07462; EC 3.1.-.-]
* STP1_0424: NAD-dependent DNA ligase [K01972; EC 6.5.1.2]
